Pathway: Biosynthesis of various alkaloids - Neorhizobium petrolearium
KEGG pathway npm00996
Organism: Neorhizobium petrolearium (Prokaryotes > Bacteria > Alphaproteobacteria > Neorhizobium)
The steps and any description are KEGG's general ones. This genome's genes are matched to them by orthology.
Class: Metabolism > Biosynthesis of other secondary metabolites

Reactions:
  Feruloyl-CoA => 4-Hydroxy-3-methoxyphenyl-beta-hydroxypropanoyl-CoA. Feruloyl-CoA + H2O <=> 4-Hydroxy-3-methoxyphenyl-beta-hydroxypropanoyl-CoA (R05772, EC 4.1.2.61). Catalysed by feruloyl-CoA hydratase/lyase: QEO92_29735, QEO92_29750.
  4-Hydroxy-3-methoxyphenyl-beta-hydroxypropanoyl-CoA <=> 4-Hydroxy-3-methoxy-benzaldehyde + Acetyl-CoA (R05773, EC 4.1.2.61). Catalysed by feruloyl-CoA hydratase/lyase: QEO92_29735, QEO92_29750.

Compounds on the reference map, across all species:
Acetyl-CoA; Phosphoenolpyruvate; L-Tryptophan; L-Phenylalanine; Malonyl-CoA; Anthranilate; Benzoate; Cholesterol; p-Coumaroyl-CoA; Chorismate; Prephenate; Caffeoyl-CoA; Feruloyl-CoA; trans-Cinnamate; Shikimate; 2-Methylpropanoyl-CoA; Squalene; 4-Hydroxy-3-methoxy-benzaldehyde; Salicylate; (S)-2,3-Epoxysqualene; Caffeate; Ferulate; Ephedrine; Camptothecin; (+)-(1S,2S)-Pseudoephedrine; N-Methylanthranilate; 3-alpha(S)-Strictosidine; (R)-2-Methylimino-1-phenylpropan-1-ol; N-Acetylanthranilate; Cinchonine; Solanidine; Capsaicin; 4-Hydroxy-3-methoxyphenyl-beta-hydroxypropanoyl-CoA; D-Cathine; Cathinone; Euphol; Hopane-29-acetate; Azadirachtin A; Cucurbitacin B; Cucurbitacin C; Cucurbitacin D; Cucurbitacin E; Cucurbitacin I; Acronycine; Dictamnine; Melicopicine; Peganine; Rutacridone; Skimmianine; Solanine; Tomatidine; Tomatine; Cinchonidine; N-Methylanthraniloyl-CoA; 1,3-Dihydroxy-N-methylacridone; Vanillylamine; 4-Hydroxy-2-quinolone; (-)-Norephedrine; Platydesmine; Pumiloside; Strictosamide; Deoxypumiloside; Cinchoninone; Cinchonamine; Corynantheal; Pyruvophenone; 8-Methyl-6-nonenoic acid; Cucurbitadienol; 11-Oxocucurbitadienol; (6E)-8-Methylnon-6-enoyl-CoA; 19-Hydroxycucurbitadienol; 19,25-Dihydroxycucurbitadienol; Deacetylcucurbitacin C; 11-Carbonyl-20beta-hydroxycucurbitadienol; 11-Carbonyl-2beta,20beta-dihydroxycucurbitadienol; 22-Hydroxycholesterol; 22,26-Dihydroxycholesterol; 16alpha,22,26-Trihydroxycholesterol

Related pathways:
  Glycolysis / Gluconeogenesis; Phenylalanine, tyrosine and tryptophan biosynthesis
